Pyrimidine degradation in Coxiella burnetii Dugway 5J108-111

Genome GCF_000017105.1 (Gammaproteobacteria); 3 of 7 orthologous groups present.

- PncA, Ureidoacrylate amidohydrolase (COG1335; EC 3.5.1.110): CBUD_RS05045 (WP_011996871.1, 204 aa)
  (1) (Z)-3-ureidoacrylate + H2O + H(+) = (Z)-3-aminoacrylate + NH4(+) + CO2. (2) (Z)-2-methylureidoacrylate + H2O + H(+) = (Z)-2-methylaminoacrylate + NH4(+) + CO2
- RidA, Enamine deaminase RidA (COG0251; EC 3.5.99.10): CBUD_RS08885 (WP_175402963.1, 127 aa)
  (1) 2-iminobutanoate + H2O = 2-oxobutanoate + NH4(+). (2) 2-iminopropanoate + H2O = pyruvate + NH4(+)
- YdfG, 3-hydroxy acid dehydrogenase (COG4221; 1.1.1.298;EC 1.1.1.381): CBUD_RS02385 (WP_005772045.1, 258 aa)
  3-hydroxypropanoate + NADP(+) = 3-oxopropanoate + NADPH + H(+); L-allo-threonine + NADP(+) = aminoacetone + CO2 + NADPH
Not found in this genome: SsuD (COG2141), NfnB (COG0778), RutF (COG1853), UraA (COG2233)
